MapMan bin: Protein homeostasis > ubiquitin-proteasome system > 26S proteasome > 20S core particle > beta-type components > component beta type-3
Species: Erigeron canadensis
Database: MapMan bin assignment (PLAZA 5.0)
Identifier: 19.2.5.1.2.3
Parent bin: Protein homeostasis > ubiquitin-proteasome system > 26S proteasome > 20S core particle > beta-type components

Genes assigned to this bin (1):
- ECA246G2935
